Organism: Zea mays M37W
Source: MaizeGDB_E2P2_M37W E2P2 pathway table (computationally predicted pathway/genome database)

Reactions in order:
1. 2 coniferyl alcohol + hydrogen peroxide => 2 coniferyl alcohol radical + 2 H2O (EC 1.11.1.7)
   enzyme: peroxidase, encoded by Zm00032ab001710, Zm00032ab004630, Zm00032ab010250, Zm00032ab010260, Zm00032ab010270, Zm00032ab010480, Zm00032ab018360, Zm00032ab018380, Zm00032ab018390, Zm00032ab018400, Zm00032ab021030, Zm00032ab022540, Zm00032ab024790, Zm00032ab026150, Zm00032ab037770, Zm00032ab044940, Zm00032ab044950, Zm00032ab049260, Zm00032ab060520, Zm00032ab060530, Zm00032ab060540, Zm00032ab070270, Zm00032ab070640, Zm00032ab078680, Zm00032ab078690, Zm00032ab078710, Zm00032ab078720, Zm00032ab083340, Zm00032ab085980, Zm00032ab092320, Zm00032ab099020, Zm00032ab105770, Zm00032ab113150, Zm00032ab113170, Zm00032ab113190, Zm00032ab114470, Zm00032ab114480, Zm00032ab121120, Zm00032ab131940, Zm00032ab132280, Zm00032ab133570, Zm00032ab133580, Zm00032ab133600, Zm00032ab134630, Zm00032ab134660, Zm00032ab142710, Zm00032ab144230, Zm00032ab144250, Zm00032ab155030, Zm00032ab161930, Zm00032ab173570, Zm00032ab186620, Zm00032ab201100, Zm00032ab201600, Zm00032ab201610, Zm00032ab212250, Zm00032ab214880, Zm00032ab215740, Zm00032ab221710, Zm00032ab230000, Zm00032ab231800, Zm00032ab232670, Zm00032ab233710, Zm00032ab233730, Zm00032ab233740, Zm00032ab233750, Zm00032ab233770, Zm00032ab246940, Zm00032ab246950, Zm00032ab247000, Zm00032ab247010, Zm00032ab248960, Zm00032ab259850, Zm00032ab262900, Zm00032ab269960, Zm00032ab275550, Zm00032ab288010, Zm00032ab292550, Zm00032ab292980, Zm00032ab294100, Zm00032ab294120, Zm00032ab303980, Zm00032ab304550, Zm00032ab304560, Zm00032ab310930, Zm00032ab310950, Zm00032ab310970, Zm00032ab310980, Zm00032ab318120, Zm00032ab330320, Zm00032ab330430, Zm00032ab336790, Zm00032ab340950, Zm00032ab343810, Zm00032ab343820, Zm00032ab343830, Zm00032ab343850, Zm00032ab343880, Zm00032ab343900, Zm00032ab345500, Zm00032ab345510, Zm00032ab345520, Zm00032ab345560, Zm00032ab347260, Zm00032ab348100, Zm00032ab348420, Zm00032ab348430, Zm00032ab353190, Zm00032ab355560, Zm00032ab355570, Zm00032ab357540, Zm00032ab363500, Zm00032ab364840, Zm00032ab366320, Zm00032ab370930, Zm00032ab370940, Zm00032ab397560, Zm00032ab397570, Zm00032ab399030, Zm00032ab400160, Zm00032ab400180, Zm00032ab400190, Zm00032ab403510, Zm00032ab405120, Zm00032ab407400, Zm00032ab407420, Zm00032ab410330, Zm00032ab411900, Zm00032ab416330, Zm00032ab420250, Zm00032ab429110, Zm00032ab430740, Zm00032ab435940, Zm00032ab435950, Zm00032ab435980, Zm00032ab436020, Zm00032ab436060, Zm00032ab436080, Zm00032ab436090, Zm00032ab436110, Zm00032ab436120, Zm00032ab436130, Zm00032ab441840, Zm00032ab445330, Zm00032ab450990
2. 4 coniferyl alcohol + dioxygen => 4 coniferyl alcohol radical + 2 H2O (EC 1.10.3.2)
   enzyme: laccase, encoded by Zm00032ab012610, Zm00032ab014470, Zm00032ab020910, Zm00032ab117500, Zm00032ab117510, Zm00032ab118390, Zm00032ab130820, Zm00032ab151740, Zm00032ab151750, Zm00032ab152090, Zm00032ab152120, Zm00032ab152130, Zm00032ab153070, Zm00032ab169970, Zm00032ab170950, Zm00032ab173770, Zm00032ab200690, Zm00032ab201470, Zm00032ab263770, Zm00032ab302330, Zm00032ab310770, Zm00032ab325000, Zm00032ab353820, Zm00032ab383810, Zm00032ab384490, Zm00032ab426860, Zm00032ab448630, Zm00032ab451260, Zm00032ab452010
3. 2 coniferyl alcohol radical => (+)-pinoresinol (EC 1.10.3.-)
   no enzyme is linked to this step in the database
   follows step 1
4. H+ + (+)-pinoresinol + NADPH => (+)-lariciresinol + NADP+ (EC 1.23.1.1)
   enzyme: (+)-pinoresinol reductase, encoded by Zm00032ab142130, Zm00032ab188950, Zm00032ab312480, Zm00032ab430320
5. (+)-lariciresinol + NADPH + H+ => (-)-secoisolariciresinol + NADP+ (EC 1.23.1.2)
   enzyme: (+)-lariciresinol reductase, encoded by Zm00032ab312480
6. (-)-secoisolariciresinol + NAD+ => H+ + (3R,4R)-3,4-bis(4-hydroxy-3-methoxybenzyl)tetrahydro-2-furanol + NADH (EC 1.1.1)
   no enzyme is linked to this step in the database
7. (3R,4R)-3,4-bis(4-hydroxy-3-methoxybenzyl)tetrahydro-2-furanol + NAD+ => H+ + (-)-matairesinol + NADH (EC 1.1.1.-)
   no enzyme is linked to this step in the database
8. 2 coniferyl alcohol radical => (-)-pinoresinol
   no enzyme is linked to this step in the database
   follows step 2, 1
9. (-)-pinoresinol + NADPH + H+ => (-)-lariciresinol + NADP+ (EC 1.23.1.3)
   enzyme: (-)-pinoresinol reductase, encoded by Zm00032ab284020, Zm00032ab430320, Zm00032ab436580
10. (-)-lariciresinol + NADPH + H+ => (+)-secoisolariciresinol + NADP+ (EC 1.23.1.4)
   enzyme: (-)-lariciresinol reductase, encoded by Zm00032ab142130, Zm00032ab188950

Genes (180): Zm00032ab001710, Zm00032ab004630, Zm00032ab010250, Zm00032ab010260, Zm00032ab010270, Zm00032ab010480, Zm00032ab018360, Zm00032ab018380, Zm00032ab018390, Zm00032ab018400, Zm00032ab021030, Zm00032ab022540, Zm00032ab024790, Zm00032ab026150, Zm00032ab037770, Zm00032ab044940, Zm00032ab044950, Zm00032ab049260, Zm00032ab060520, Zm00032ab060530, Zm00032ab060540, Zm00032ab070270, Zm00032ab070640, Zm00032ab078680, Zm00032ab078690, Zm00032ab078710, Zm00032ab078720, Zm00032ab083340, Zm00032ab085980, Zm00032ab092320, Zm00032ab099020, Zm00032ab105770, Zm00032ab113150, Zm00032ab113170, Zm00032ab113190, Zm00032ab114470, Zm00032ab114480, Zm00032ab121120, Zm00032ab131940, Zm00032ab132280, Zm00032ab133570, Zm00032ab133580, Zm00032ab133600, Zm00032ab134630, Zm00032ab134660, Zm00032ab142710, Zm00032ab144230, Zm00032ab144250, Zm00032ab155030, Zm00032ab161930, Zm00032ab173570, Zm00032ab186620, Zm00032ab201100, Zm00032ab201600, Zm00032ab201610, Zm00032ab212250, Zm00032ab214880, Zm00032ab215740, Zm00032ab221710, Zm00032ab230000, Zm00032ab231800, Zm00032ab232670, Zm00032ab233710, Zm00032ab233730, Zm00032ab233740, Zm00032ab233750, Zm00032ab233770, Zm00032ab246940, Zm00032ab246950, Zm00032ab247000, Zm00032ab247010, Zm00032ab248960, Zm00032ab259850, Zm00032ab262900, Zm00032ab269960, Zm00032ab275550, Zm00032ab288010, Zm00032ab292550, Zm00032ab292980, Zm00032ab294100, Zm00032ab294120, Zm00032ab303980, Zm00032ab304550, Zm00032ab304560, Zm00032ab310930, Zm00032ab310950, Zm00032ab310970, Zm00032ab310980, Zm00032ab318120, Zm00032ab330320, Zm00032ab330430, Zm00032ab336790, Zm00032ab340950, Zm00032ab343810, Zm00032ab343820, Zm00032ab343830, Zm00032ab343850, Zm00032ab343880, Zm00032ab343900, Zm00032ab345500, Zm00032ab345510, Zm00032ab345520, Zm00032ab345560, Zm00032ab347260, Zm00032ab348100, Zm00032ab348420, Zm00032ab348430, Zm00032ab353190, Zm00032ab355560, Zm00032ab355570, Zm00032ab357540, Zm00032ab363500, Zm00032ab364840, Zm00032ab366320, Zm00032ab370930, Zm00032ab370940, Zm00032ab397560, Zm00032ab397570, Zm00032ab399030, Zm00032ab400160, Zm00032ab400180, Zm00032ab400190, Zm00032ab403510, Zm00032ab405120, Zm00032ab407400, Zm00032ab407420, Zm00032ab410330, Zm00032ab411900, Zm00032ab416330, Zm00032ab420250, Zm00032ab429110, Zm00032ab430740, Zm00032ab435940, Zm00032ab435950, Zm00032ab435980, Zm00032ab436020, Zm00032ab436060, Zm00032ab436080, Zm00032ab436090, Zm00032ab436110, Zm00032ab436120, Zm00032ab436130, Zm00032ab441840, Zm00032ab445330, Zm00032ab450990, Zm00032ab012610, Zm00032ab014470, Zm00032ab020910, Zm00032ab117500, Zm00032ab117510, Zm00032ab118390, Zm00032ab130820, Zm00032ab151740, Zm00032ab151750, Zm00032ab152090, Zm00032ab152120, Zm00032ab152130, Zm00032ab153070, Zm00032ab169970, Zm00032ab170950, Zm00032ab173770, Zm00032ab200690, Zm00032ab201470, Zm00032ab263770, Zm00032ab302330, Zm00032ab310770, Zm00032ab325000, Zm00032ab353820, Zm00032ab383810, Zm00032ab384490, Zm00032ab426860, Zm00032ab448630, Zm00032ab451260, Zm00032ab452010, Zm00032ab142130, Zm00032ab188950, Zm00032ab312480, Zm00032ab430320, Zm00032ab284020, Zm00032ab436580

This is the pathway matairesinol biosynthesis

Identifier: PWY-5466
Pathway class: Lignan Biosynthesis
Linked pathways: (+)-pinoresinol -> sesamin biosynthesis; coniferyl alcohol -> phenylpropanoid biosynthesis
Evidence in the reference record: computational

Summary (from the reference record of this pathway):
General background: Lignans are a group of dimeric and/or oligomeric plant natural compounds of phenylpropanoid origin. They represent a structurally highly diverse compound class that is characterized by a 8,8'-linkage found in the C6-C3 dimers of coniferyl alcohol or other cinnamoyl alcohols although other interunit linkages (e.g. 8-5', 8-O-4) may also occur. Lignans and lignins are biosynthesized in two major branches which descend from the phenylpropanoid pathway. During the conquest of land this pathway has been substantially advanced with consequences for derivative biosyntheses such as for lignins/lignans, hydrolyzable and condensed tannins and flavonoids. Lignans are widespread among the plant kingdom but have not been found in aquatic plants such as algae indicating their crucial contribution to adaptation and fitness of terrestrial plants [PMID 11423139]. The structural biopolymers lignins and lignans accomplish different tasks in plants, lignins are involved in structural support and lignans have been attributed to protection and defense as their primary physiological functions. Taken together lignins and lignans count for about 30% of carbon in vascular plants. Beside their recognized functions as defense compounds in plants some lignans have attracted the attention of scientists because of their application in medicine and human health. Lignans possess most effective health protective and curative properties and have been employed as antioxidants [PMID 14995053], anti-carcinogenic agents [PMID 10800470] [PMID 16311631] and phytoestrogens [PMID 15377220]. Lignans can be subdivided into several structural subfamilies. The matairesinol pathway is an excellent example for a pathway that not only contains several types of lignans but also gives rise to other lignan subfamilies. (+)-pinoresinol (a furofuran) is sequentially converted to (+)-lariciresinol (a benzylaryltetrahydrofuran), (-)-secoisolariciresinol (a dibenzylbutane) and (-)-matairesinol (a dibenzylbutyrolactone) which is an intermediate in the biosynthetic route towards podophyllotoxin (an aryltetrahydronaphthalene) (compare 6-methoxypodophyllotoxin biosynthesis). About the pathway: Most lignans are optically active which results from the stereo-specific linkage that builds the various dimers. The unique protein that mediates the regio- and stereospecificity of bimolecular phenoxy radical coupling to generate oligomeric lignans and polymeric lignins has been identified and characterized [PMID 8994027]. It could be demonstrated that this protein forms a multigene family in plants [PMID 12359517] which are not limited to the formation of lignans but has been found to be involved in other biosyntheses of various phenolics employing corresponding radicals. The protein named 'dirigent protein' (DP) does not express any catalytic activity and serves only to bind and orientate the coniferyl alcohol-derived free radicals [PMID 10859176] [PMID 16023845]. The first step of the biosynthesis therefore includes two proteins, one enzyme which may be a unspecific oxidase and/or laccase and the dirigent protein mediating the radical-radical coupling with two coniferyl alcohol radical substrates [PMID 12135368] [PMID 14992596]. Two distinct enzyme classes of (+)-pinoresinol/(+)-lariciresinol reductase (PLR) have been identified that catalyze the second step in the matairesinol biosynthesis. Those enzymes are bifunctional and catalyze the enantioselective reduction of (+)-pinoresinol and (+)-lariciresinol towards (-)-secoisolaricinol as discovered in Forsythia [PMID 8910615] - left branch of the pathway- or engenders the formation of the opposite enantiomer (+)-secoisolariciresinol from (-)-pinoresinol and (-)-lariciresinol intermediates as demonstrated in western red cedar [PMID 9872995] - right branch of the pathway. Those enantiospecific enzymes have also been found in different species of the same genus [PMID 15949826]. Another bifunctional enzyme, i.e. (-)-secoisolariciresinol dehydrogenase (SDH) affords the formation of (-)-matairesinol [PMID 2037574] via the stable intermediate (-)-lactol [PMID 11278426]. The reaction mechanism was investigated in detail by means of the crystallized protein and it was shown that a catalytic triad with a strictly conserved tyrosine residue [PMID 15653677] was essential for catalytic activity [PMID 16493463].
